Pathway: One carbon pool by folate - Drosophila hydei
KEGG pathway dhe00670
Organism: Drosophila hydei (Eukaryotes > Animals > Insects > Diptera)
Genes are placed on KEGG's reference pathway by orthology. The organism may not use every step.
Class: Metabolism > Metabolism of cofactors and vitamins

C1-unit interconversion, eukaryotes (module M00141, complete in this genome)
1. Tetrahydrofolate <=> 5,10-Methylenetetrahydrofolate. 5,10-Methylenetetrahydrofolate + Glycine + H2O <=> Tetrahydrofolate + L-Serine (R00945, EC 2.1.2.1). Catalysed by glycine hydroxymethyltransferase: Shmt (111597309).
2. 5,10-Methylenetetrahydrofolate <=> 5,10-Methenyltetrahydrofolate. 5,10-Methylenetetrahydrofolate + NADP+ <=> 5,10-Methenyltetrahydrofolate + NADPH (R01220, EC 1.5.1.5). Catalysed by methylenetetrahydrofolate dehydrogenase (NADP+) / methenyltetrahydrofolate cyclohydrolase / formyltetrahydrofolate synthetase: pug (111597189). Alternatively: 5,10-Methylenetetrahydrofolate + NAD+ <=> 5,10-Methenyltetrahydrofolate + NADH (R01218, EC 1.5.1.15). Catalysed by methylenetetrahydrofolate dehydrogenase(NAD+) / 5,10-methenyltetrahydrofolate cyclohydrolase: Nmdmc (111604791).
3. 5,10-Methenyltetrahydrofolate <=> 10-Formyltetrahydrofolate. 5,10-Methenyltetrahydrofolate + H2O <=> 10-Formyltetrahydrofolate + H+ (R01655, EC 3.5.4.9). Catalysed by methylenetetrahydrofolate dehydrogenase (NADP+) / methenyltetrahydrofolate cyclohydrolase / formyltetrahydrofolate synthetase: pug; methylenetetrahydrofolate dehydrogenase(NAD+) / 5,10-methenyltetrahydrofolate cyclohydrolase: Nmdmc.
4. 10-Formyltetrahydrofolate <=> Tetrahydrofolate. Tetrahydrofolate + Formate + ATP <=> ADP + Orthophosphate + 10-Formyltetrahydrofolate (R00943, EC 6.3.4.3). Catalysed by methylenetetrahydrofolate dehydrogenase (NADP+) / methenyltetrahydrofolate cyclohydrolase / formyltetrahydrofolate synthetase: pug.

Methionine degradation (module M00035, complete in this genome)
1. L-Methionine => S-Adenosyl-L-methionine. Orthophosphate + Diphosphate + S-Adenosyl-L-methionine <=> ATP + L-Methionine + H2O (R00177, EC 2.5.1.6). Catalysed by S-adenosylmethionine synthetase: Sam-S (111596006).
2. S-Adenosyl-L-methionine => S-Adenosyl-L-homocysteine. Reaction R04858. No gene is listed for this step.
3. S-Adenosyl-L-homocysteine => L-Homocysteine. S-Adenosyl-L-homocysteine + H2O <=> Adenosine + L-Homocysteine (R00192, EC 3.13.2.1). Catalysed by adenosylhomocysteinase: Ahcy (111598333), AhcyL2 (111602385), AhcyL1 (111604753).
4. L-Serine + L-Homocysteine => L-Cystathionine. L-Serine + L-Homocysteine <=> L-Cystathionine + H2O (R01290, EC 4.2.1.22). Catalysed by cystathionine beta-synthase: 111604236.

Further reactions
- Sarcosine => Glycine. Sarcosine + Tetrahydrofolate + Electron-transferring flavoprotein <=> Glycine + 5,10-Methylenetetrahydrofolate + Reduced electron-transferring flavoprotein (R00611, EC 1.5.8.3). Catalysed by sarcosine dehydrogenase: Sardh (111600959).
- L-Cystathionine => L-Cysteine. L-Cystathionine + H2O <=> L-Cysteine + Ammonia + 2-Oxobutanoate (R01001, EC 4.4.1.1). Catalysed by cystathionine gamma-lyase: 111594618, 111597791.
- Betaine aldehyde => Betaine. Betaine aldehyde + NAD+ + H2O <=> Betaine + NADH + 2 H+ (R02565, EC 1.2.1.8). Catalysed by aldehyde dehydrogenase family 7 member A1: Aldh7A1 (111604532).
- Betaine aldehyde => Betaine. Betaine aldehyde + NADP+ + H2O <=> Betaine + NADPH + 2 H+ (R02566, EC 1.2.1.8). Catalysed by aldehyde dehydrogenase family 7 member A1: Aldh7A1.
- Tetrahydrofolate <=> 5,10-Methylenetetrahydrofolate. [Protein]-S8-aminomethyldihydrolipoyllysine + Tetrahydrofolate <=> Dihydrolipoylprotein + 5,10-Methylenetetrahydrofolate + Ammonia (R04125, EC 2.1.2.10). Catalysed by glycine cleavage system T protein (aminomethyltransferase): 111600943.
- 5,10-Methylenetetrahydrofolate <=> Dihydrofolate. dUMP + 5,10-Methylenetetrahydrofolate <=> Dihydrofolate + dTMP (R02101, EC 2.1.1.45). Catalysed by thymidylate synthase: 111603889.
- Dihydrofolate <=> Tetrahydrofolate. Tetrahydrofolate + NAD+ <=> Dihydrofolate + NADH + H+ (R00936, EC 1.5.1.3). Catalysed by dihydrofolate reductase: Dhfr (111603464).
- Dihydrofolate <=> Tetrahydrofolate. Tetrahydrofolate + NADP+ <=> Dihydrofolate + NADPH + H+ (R00939, EC 1.5.1.3). Catalysed by dihydrofolate reductase: Dhfr.
- 5,10-Methenyltetrahydrofolate => Folinic acid. Folinic acid <=> 5,10-Methenyltetrahydrofolate + H2O (R02300, EC 2.1.2.10). Catalysed by glycine cleavage system T protein (aminomethyltransferase): 111600943.
- Folinic acid => 5,10-Methenyltetrahydrofolate. ATP + Folinic acid + H+ <=> ADP + Orthophosphate + 5,10-Methenyltetrahydrofolate (R02301, EC 6.3.3.2). Catalysed by 5-formyltetrahydrofolate cyclo-ligase: Mthfs (111603798).
- 5,10-Methenyltetrahydrofolate => Tetrahydrofolate. 5'-Phosphoribosylglycinamide + 5,10-Methenyltetrahydrofolate + H2O <=> 5'-Phosphoribosyl-N-formylglycinamide + Tetrahydrofolate (R04326, EC 2.1.2.2). Catalysed by phosphoribosylamine--glycine ligase / phosphoribosylglycinamide formyltransferase / phosphoribosylformylglycinamidine cyclo-ligase: Gart (111593156).
- 10-Formyltetrahydrofolate => Tetrahydrofolate. 10-Formyltetrahydrofolate + NADP+ + H2O <=> Tetrahydrofolate + CO2 + NADPH + H+ (R00941, EC 1.5.1.6). Catalysed by formyltetrahydrofolate dehydrogenase: 111600430.
- 10-Formyltetrahydrofolate <=> Tetrahydrofolate. 10-Formyltetrahydrofolate + 5'-Phosphoribosylglycinamide <=> Tetrahydrofolate + 5'-Phosphoribosyl-N-formylglycinamide (R04325, EC 2.1.2.2). Catalysed by phosphoribosylamine--glycine ligase / phosphoribosylglycinamide formyltransferase / phosphoribosylformylglycinamidine cyclo-ligase: Gart.
- 10-Formyltetrahydrofolate <=> Tetrahydrofolate. 10-Formyltetrahydrofolate + 1-(5'-Phosphoribosyl)-5-amino-4-imidazolecarboxamide <=> Tetrahydrofolate + 1-(5'-Phosphoribosyl)-5-formamido-4-imidazolecarboxamide (R04560, EC 2.1.2.3). Catalysed by phosphoribosylaminoimidazolecarboxamide formyltransferase / IMP cyclohydrolase: 111594492.
- Glycine + S-Adenosyl-L-methionine => Sarcosine + S-Adenosyl-L-homocysteine. S-Adenosyl-L-methionine + Glycine <=> S-Adenosyl-L-homocysteine + Sarcosine (R00367, EC 2.1.1.20). Catalysed by glycine N-methyltransferase: 111598317.
- L-Homocysteine => L-Methionine. S-Methyl-L-methionine + L-Homocysteine <=> 2 L-Methionine (R11063, EC 2.1.1.10). Catalysed by homocysteine S-methyltransferase: 111595770, 111595791.
- Folate => Tetrahydrofolate. Tetrahydrofolate + 2 NAD+ <=> Folate + 2 NADH + 2 H+ (R00937, EC 1.5.1.3). Catalysed by dihydrofolate reductase: Dhfr.
- Folate => Tetrahydrofolate. Tetrahydrofolate + 2 NADP+ <=> Folate + 2 NADPH + 2 H+ (R00940, EC 1.5.1.3). Catalysed by dihydrofolate reductase: Dhfr.
- Folate <=> Dihydrofolate. Dihydrofolate + NAD+ <=> Folate + NADH + H+ (R02235, EC 1.5.1.3). Catalysed by dihydrofolate reductase: Dhfr.
- Folate <=> Dihydrofolate. Dihydrofolate + NADP+ <=> Folate + NADPH + H+ (R02236, EC 1.5.1.3). Catalysed by dihydrofolate reductase: Dhfr.

Other genes on the map
- 111601752: glycine dehydrogenase (decarboxylating), mitochondrial [K00281; EC 1.4.4.2]
- 111603311: dihydrolipoyl dehydrogenase, mitochondrial [K00382; EC 1.8.1.4]
- ppl (111594358): glycine cleavage system H protein, mitochondrial [K02437]
- 111591878: glucose dehydrogenase [FAD, quinone]
- 111593115: probable methylenetetrahydrofolate reductase
- 111601129: methylenetetrahydrofolate reductase 2-like
- 115483195: probable methylenetetrahydrofolate reductase

Modules complete in this genome
- Methionine degradation (M00035)
- C1-unit interconversion, eukaryotes (M00141)
- Cysteine biosynthesis, homocysteine + serine => cysteine (M00338)
- Glycine cleavage system (M00621)
